Hydrogen sulfide biosynthesis in Rudaeicoccus suwonensis

Class: Sulfur metabolism. Proteins placed by automatic annotation (unreviewed entries).

Sub-pathway: sulfite from sulfate
Step 2 of 3: adenylyl-sulfate kinase (EC 2.7.1.25). Genes: cysC (BKA23_1082, A0A561E9J5)
  adenosine 5'-phosphosulfate + ATP = 3'-phosphoadenylyl sulfate + ADP + H(+) [RHEA:24152]
